Protein export - Francisella salimarina
KEGG pathway fsr03060
Organism: Francisella salimarina (Prokaryotes > Bacteria > other Gammaproteobacteria > Francisella)
Derived from the reference map by orthology, which does not show that the pathway is active here.
Class: Genetic Information Processing > Folding, sorting and degradation

The protein export is the active transport of proteins from the cytoplasm to the exterior of the cell, or to the periplasmic compartment in Gram-negative bacteria. The sec dependent pathway is the general protein export system that transports newly synthesized proteins into or across the cell membrane. The translocation channel is formed from a conserved trimeric membrane protein complex, called the Sec61/SecY complex. The twin-arginine translocation (Tat) pathway is another protein transport system that transports folded proteins in bacteria, archaea, and chloroplasts. Many Tat systems comprise three functionally different membrane proteins, TatA, TatB, and TatC, but TatA and TatE seem to have overlapping functions, with TatA having by far the more important role.

## Genes
secY (KQR59_01240): preprotein translocase subunit SecY [K03076]
secE (KQR59_08310): preprotein translocase subunit SecE [K03073]
secG (KQR59_08560): preprotein translocase subunit SecG [K03075]
secD (KQR59_03595): protein translocase subunit SecD [K03072]
secF (KQR59_03600): protein translocase subunit SecF [K03074]
yajC (KQR59_03590): preprotein translocase subunit YajC [K03210]
yidC (KQR59_00300): membrane protein insertase YidC [K03217]
secA (KQR59_03365): preprotein translocase subunit SecA [K03070; EC 7.4.2.8]
secB (KQR59_00555): protein-export chaperone SecB [K03071]
secB (KQR59_07835): protein-export chaperone SecB [K03071]
ffh (KQR59_04965): signal recognition particle protein [K03106; EC 3.6.5.4]
ffs (KQR59_08130): signal recognition particle sRNA small type [K01983]
ftsY (KQR59_08390): signal recognition particle-docking protein FtsY [K03110]
lepB (KQR59_07640): signal peptidase I [K03100; EC 3.4.21.89]
lspA (KQR59_02140): signal peptidase II [K03101; EC 3.4.23.36]
